L-methionine biosynthesis via salvage pathway in Actinomadura montaniterrae

Class: Amino-acid biosynthesis. Proteins placed by automatic annotation (unreviewed entries).

Sub-pathway: S-methyl-5-thio-alpha-D-ribose 1-phosphate from S-methyl-5'-thioadenosine (phosphorylase route)
Step 1 of 1: S-methyl-5'-thioadenosine phosphorylase (EC 2.4.2.28). Genes: mtnP (F9B16_36460, A0A6L3VRK6)
  S-methyl-5'-thioadenosine + phosphate = 5-(methylsulfanyl)-alpha-D-ribose 1-phosphate + adenine [RHEA:11852]

Sub-pathway: L-methionine from S-methyl-5-thio-alpha-D-ribose 1-phosphate
Step 1 of 6: S-methyl-5-thioribose-1-phosphate isomerase (EC 5.3.1.23). Genes: mtnA (F9B16_46145, A0A6L3VFC4)
  5-(methylsulfanyl)-alpha-D-ribose 1-phosphate = 5-(methylsulfanyl)-D-ribulose 1-phosphate [RHEA:19989]
